# Ribosome - Rhizobium indigoferae
KEGG pathway rif03010
Organism: Rhizobium indigoferae (Prokaryotes > Bacteria > Alphaproteobacteria > Rhizobium)
Genes are placed on KEGG's reference pathway by orthology. The organism may not use every step.
Only part of this genome's gene assignments is listed here.
Class: Genetic Information Processing > Translation

## Genes
- U5G49_003516: 16S ribosomal RNA [K01977]
- rplA (U5G49_001460): large subunit ribosomal protein L1 [K02863]
- rplJ (U5G49_001461): large subunit ribosomal protein L10 [K02864]
- rplK (U5G49_001459): large subunit ribosomal protein L11 [K02867]
- rplN (U5G49_001481): large subunit ribosomal protein L14 [K02874]
- rplO (U5G49_001490): large subunit ribosomal protein L15 [K02876]
- rplP (U5G49_001478): large subunit ribosomal protein L16 [K02878]
- rplQ (U5G49_001496): large subunit ribosomal protein L17 [K02879]
- rplR (U5G49_001487): large subunit ribosomal protein L18 [K02881]
- rplS (U5G49_004185): 50S ribosomal protein L19 [K02884]
- rplB (U5G49_001474): large subunit ribosomal protein L2 [K02886]
- rplT (U5G49_004652): large subunit ribosomal protein L20 [K02887]
- rplU (U5G49_004316): large subunit ribosomal protein L21 [K02888]
- rplV (U5G49_001476): large subunit ribosomal protein L22 [K02890]
- rplX (U5G49_001482): large subunit ribosomal protein L24 [K02895]
- rpmA (U5G49_004317): large subunit ribosomal protein L27 [K02899]
- rpmB (U5G49_003999): large subunit ribosomal protein L28 [K02902]
- rpmC (U5G49_001479): large subunit ribosomal protein L29 [K02904]
- rplC (U5G49_001471): large subunit ribosomal protein L3 [K02906]
- rpmD (U5G49_001489): large subunit ribosomal protein L30 [K02907]
- rpmE (U5G49_003631): large subunit ribosomal protein L31 [K02909]
- rpmF (U5G49_004273): large subunit ribosomal protein L32 [K02911]
- rpmG (U5G49_001430): large subunit ribosomal protein L33 [K02913]
- rpmH (U5G49_000084): large subunit ribosomal protein L34 [K02914]
- rpmI (U5G49_004651): large subunit ribosomal protein L35 [K02916]
- ykgO (U5G49_003661): large subunit ribosomal protein L36 [K02919]
- rplD (U5G49_001472): large subunit ribosomal protein L4 [K02926]
- rplE (U5G49_001483): large subunit ribosomal protein L5 [K02931]
- rplL (U5G49_001462): large subunit ribosomal protein L7/L12 [K02935]
- rplI (U5G49_001231): large subunit ribosomal protein L9 [K02939]
- rpsA (U5G49_004490): small subunit ribosomal protein S1 [K02945]
- rpsK (U5G49_001494): small subunit ribosomal protein S11 [K02948]
- rpsL (U5G49_001466): small subunit ribosomal protein S12 [K02950]
- rpsM (U5G49_001493): small subunit ribosomal protein S13 [K02952]
- rpsN (U5G49_001484): small subunit ribosomal protein S14 [K02954]
- rpsO (U5G49_004508): small subunit ribosomal protein S15 [K02956]
- rpsP (U5G49_004182): small subunit ribosomal protein S16 [K02959]
- rpsQ (U5G49_001480): small subunit ribosomal protein S17 [K02961]
- rpsR (U5G49_001233): small subunit ribosomal protein S18 [K02963]
- rpsS (U5G49_001475): small subunit ribosomal protein S19 [K02965]
- rpsB (U5G49_001794): small subunit ribosomal protein S2 [K02967]
- rpsT (U5G49_004769): small subunit ribosomal protein S20 [K02968]
- rpsU (U5G49_000929): small subunit ribosomal protein S21 [K02970]
- rpsU (U5G49_003750): small subunit ribosomal protein S21 [K02970]
- rpsU (U5G49_006216): small subunit ribosomal protein S21 [K02970]
- rpsU (U5G49_007004): small subunit ribosomal protein S21 [K02970]
- rpsC (U5G49_001477): small subunit ribosomal protein S3 [K02982]
- rpsD (U5G49_002177): small subunit ribosomal protein S4 [K02986]
- rpsE (U5G49_001488): small subunit ribosomal protein S5 [K02988]
- rpsF (U5G49_001234): small subunit ribosomal protein S6 [K02990]
- rpsG (U5G49_001467): small subunit ribosomal protein S7 [K02992]
- rpsH (U5G49_001485): small subunit ribosomal protein S8 [K02994]
- rpsI (U5G49_001359): small subunit ribosomal protein S9 [K02996]
